Organism: Zosterops hypoxanthus. Proteins placed by automatic annotation (unreviewed entries).

Other members. Genes: Acac (ZOSHYP_R02599, A0A7L2KN98)

Pathway: malonyl-CoA biosynthesis (lipid metabolism) in Zosterops hypoxanthus.
